Benzoxazinoid biosynthesis in Anabaena variabilis (strain ATCC 29413 / PCC 7937)
Subsystem of Path2Models BMID000000140898, a genome-scale metabolic model of Anabaena variabilis (strain ATCC 29413 / PCC 7937). It holds 1 reaction and 3 genes.
The model assigns no subsystems; reactions are grouped by the KEGG pathway of their KEGG reaction, so a group may be only a fragment of its pathway. Arrows are two-way because the pipeline did not curate directions.

reaction | equation | compartment | EC | gene rule | PMID
(1S,2R)-1-C-(indol-3-yl)glycerol 3-phosphate D-glyceraldehyde-3-phosphate-lyase | indole + D-glyceraldehyde 3-phosphate ⇌ (1S,2R)-1-C-(indol-3-yl)glycerol 3-phosphate(2-) | intracellular | 4.1.2.8, 4.2.1.20 | Ava_2082 or MetaCyc_GCY3_1930_MONOMER or MetaCyc_GCY3_2105_MONOMER | -

Genes: Ava_2082, MetaCyc_GCY3_1930_MONOMER, MetaCyc_GCY3_2105_MONOMER